MapMan bin: Chromatin organisation > histone chaperone activities > HIRA histone chaperone complex
Species: Glycine max
Database: MapMan bin assignment (MapMan store resource 533)
Identifier: 12.2.3
Parent bin: Chromatin organisation > histone chaperone activities
Child terms with annotated genes: Chromatin organisation > histone chaperone activities > HIRA histone chaperone complex > component HIRA (3); Chromatin organisation > histone chaperone activities > HIRA histone chaperone complex > component UBN (4); Chromatin organisation > histone chaperone activities > HIRA histone chaperone complex > component CABIN1 (2)

Chromatin organisation > histone chaperone activities > HIRA histone chaperone complex > component HIRA (3):
- LOC100802265 (protein HIRA)
- glyma.11g184900
- LOC100806306 (protein HIRA)

Chromatin organisation > histone chaperone activities > HIRA histone chaperone complex > component UBN (4):
LOC100778848 LOC100793966 LOC100795185 LOC100799794

Chromatin organisation > histone chaperone activities > HIRA histone chaperone complex > component CABIN1 (2):
- LOC100783154 (calcineurin-binding protein 1)
- LOC100783547 (calcineurin-binding protein 1)
